Guanine degradation in Aquipseudomonas ullengensis

Class: Purine metabolism. Proteins placed by automatic annotation (unreviewed entries).

Sub-pathway: xanthine from guanine
Step 1 of 1: guanine deaminase (EC 3.5.4.3). Genes: guaD (H3H51_19725, A0A7W4LQ28)
  guanine + H2O + H(+) = xanthine + NH4(+) [RHEA:14665]
